Chloroalkane and chloroalkene degradation in Halopseudomonas xiamenensis
Subsystem of 157792.3 (emmamglass/ProbioticsAndWomensHealth), a genome-scale metabolic model of Halopseudomonas xiamenensis. It holds 10 reactions and 21 genes.
The model file names no subsystems; reactions are grouped by the subsystem or pathway that their identifiers have in BiGG, VMH, KEGG or MetaCyc, so a group may be only a fragment of its pathway.
The model names genes by KEGG entries, such as mig:Metig_1207. These are probably homologs, not this organism's own genes.

1. Reduced Ferredoxin:Acetylene Oxidoreductase (Atp-Hydrolysing), EC 1.18.6.1
   Ethyne + H2O + ATP + H+ + Reducedferredoxin <=> Ethylene + ADP + Phosphate + Oxidizedferredoxin  (cytosol)
   Genes: mig:Metig_1207 or mka:MK1416 or hals:D7D81_06065 or psor:RSJ16_04625

2. ethylene oxide hydrolase, EC 3.3.2.10
   1,2-Ethanediol => Ethylene oxide + H2O  (cytosol)
   Genes: tbh:Tbon_07320

3. Formaldehyde dehydrogenase, EC 1.2.1.46
   H2O + NAD + Formaldehyde <=> NADH + Formate + 2 H+  (cytosol)
   Genes: malk:MalAC0309_0109

4. cis-1,3-Dichloropropene chlorohydrolase, EC 3.8.1.5
   cis-1,3-Dichloropropene + H2O <=> H+ + Cl- + cis-3-Chloro-2-propene-1-ol  (cytosol)
   Genes: dia:Dtpsy_1592

5. 1,2-Dichloroethane halidohydrolase, EC 3.8.1.5
   Dutch liquid + H2O <=> 2-Chloroethanol + H+ + Cl-  (cytosol)
   Genes: dia:Dtpsy_1592

6. trans-1,3-Dichloropropene chlorohydrolase, EC 3.8.1.5
   trans-1,3-Dichloropropene + H2O <=> trans-3-Chloro-2-propene-1-ol + H+ + Cl-  (cytosol)
   Genes: dia:Dtpsy_1592

7. 2-Chloroethanol:Cytochrome C Oxidoreductase, EC 1.1.2.8
   Pyrroloquinoline-quinone + 2-Chloroethanol => 2-Chloroethanal + PQQH2  (cytosol)
   Genes: pstu:UIB01_10620

8. Chloroacetaldehyde:NAD+ oxidoreductase, EC 1.2.1.-, 1.2.1.3
   2-Chloroethanal + H2O + NAD <=> Chloroacetic acid + NADH + 2 H+  (cytosol)
   Genes: bxe:Bxe_A0172 or rbs:RHODOSMS8_02392 or rfr:Rfer_1025

9. cis-3-Chloro-2-propene-1-ol:NAD+ oxidoreductase, EC 1.1.1.1
   cis-3-Chloro-2-propene-1-ol + NAD <=> cis-3-Chloroallyl aldehyde + NADH + H+  (cytosol)
   Genes: pact:CA264_20025 or pdr:H681_07690 or ret:RHE_CH02884 or rpe:RPE_2019 or bur:Bcep18194_B2077 or bxe:Bxe_B2357 or bug:BC1001_0843 or bxe:Bxe_B2518 or rhi:NGR_c25690 or pmy:Pmen_1971

10. rxn06890, EC 1.2.1.3
   H2O + cis-3-Chloroallyl aldehyde => cis-3-Chloroacrylic acid + 3 H+  (cytosol)
   Genes: bxe:Bxe_A0172 or rbs:RHODOSMS8_02392 or rfr:Rfer_1025